Organism: Sphaerisporangium rubeum. Proteins placed by automatic annotation (unreviewed entries).

Member: N-acylneuraminate cytidylyltransferase (EC 2.7.7.43). Genes: BJ992_003632 (A0A7X0M8S7)
  an N-acylneuraminate + CTP = a CMP-N-acyl-beta-neuraminate + diphosphate [RHEA:11344]

Pathway: N-acetylneuraminate metabolism (amino-sugar metabolism) in Sphaerisporangium rubeum.
